# cell wall > precursor synthesis > AXS

Organism: Physcomitrium patens
Source: MapMan bin assignment (MapMan 3, cosmoss V1.6)

Genes assigned to this bin (1):
- Pp1s379_19V6.1

Identifier: 10.1.3
Parent bin: cell wall > precursor synthesis
